A KEGG organism pathway
Organism: Tenacibaculum singaporense (Prokaryotes > Bacteria > Bacteroidota > Tenacibaculum)
The steps and any description are KEGG's general ones. This genome's genes are matched to them by orthology.

Reaction sequence 1:
Step 1: D-Glucose 1-phosphate => dTDP-glucose. dTTP + D-Glucose 1-phosphate <=> Diphosphate + dTDP-glucose (R02328, EC 2.7.7.24). Catalysed by glucose-1-phosphate thymidylyltransferase: D6T69_02465, rfbA (D6T69_05740).
Step 2: dTDP-glucose => dTDP-4-oxo-6-deoxy-D-glucose. dTDP-glucose <=> dTDP-4-oxo-6-deoxy-D-glucose + H2O (R06513, EC 4.2.1.46). Catalysed by dTDP-glucose 4,6-dehydratase: rfbB (D6T69_05750).
Step 3: dTDP-4-oxo-6-deoxy-D-glucose <=> dTDP-4-dehydro-beta-L-rhamnose (R06514, EC 5.1.3.13). Catalysed by dTDP-4-dehydrorhamnose 3,5-epimerase: rfbC (D6T69_05745).
Step 4: dTDP-4-dehydro-beta-L-rhamnose => dTDP-L-rhamnose. dTDP-L-rhamnose + NADP+ <=> dTDP-4-dehydro-beta-L-rhamnose + NADPH + H+ (R02777, EC 1.1.1.133). Catalysed by dTDP-4-dehydrorhamnose reductase: D6T69_06355.

Further reactions:
- D-Glucose 1-phosphate <=> D-Glucose 6-phosphate (R08639, EC 5.4.2.2). Catalysed by phosphoglucomutase: D6T69_09430.

This pathway is Streptomycin biosynthesis - Tenacibaculum singaporense.
KEGG pathway tsig00521
Class: Metabolism > Biosynthesis of other secondary metabolites

Modules complete in this genome:
- dTDP-L-Rha biosynthesis, Glc-1P => dTDP-L-Rha (M00793)
